Protein neddylation in Pan paniscus

Class: Protein modification. Proteins placed by automatic annotation (unreviewed entries).

Other members. Genes: ENSPPAG00000031816.1 (A0A2R9AJR6), ENSPPAG00000041962.1 (A0A2R9C9L5)
